Nitrogen metabolism in Planktothrix agardhii NIVA CYA 126 8
Subsystem of EMBL GEMs Planktothrix agardhii NIVA CYA 126 8, a genome-scale metabolic model of Planktothrix agardhii NIVA CYA 126 8. It holds 10 reactions and 6 genes.
The model file names no subsystems; reactions are grouped by the subsystem or pathway that their identifiers have in BiGG, VMH, KEGG or MetaCyc, so a group may be only a fragment of its pathway.

reaction | equation | compartment | EC | gene rule | PMID
ALLTN: Allantoinase | Allantoin + H2O => Allantoate + H+ | cytosol | 3.5.2.5 | puuE [WP_042155234_1] | -
CYNTAH: Cyanate aminohydrolase | Cyanate + 3 H+ + Bicarbonate => 2 CO2 + Ammonium | cytosol | 4.2.1.104 | cynS [WP_026788232_1] | -
GLYCL_2: GLYCL 2 | CO2 + 5,10-Methylenetetrahydrofolate + NADH + Ammonium => Glycine + NAD+ + 5,6,7,8-Tetrahydrofolate | cytosol | 2.1.2.10 | WP_042153985.1 | -
N2OR: Nitrous oxide reductase (nadh) | H+ + Nitrous oxide + NADH => H2O + NAD+ + Nitrogen | cytosol | 1.7.99.6 | hcp [WP_042155047_1] | -
NIT1b: Nitrogenase | 16 ATP + 16 H2O + 4 Ferredoxin (reduced form 4:2) + Nitrogen => 16 ADP + 6 H+ + H2 + 2 Ammonium + 16 Phosphate + 4 Ferredoxin (oxidized form 4:2) | cytosol | - | - | -
NAR_syn: Ferredoxin-nitrate reductase | 2 H+ + Nitrate + 2 Reduced ferredoxin => H2O + Nitrite + 2 Oxidized ferredoxin | cytosol | 1.7.7.2 | WP_042154875.1 | -
NOR_syn: Ferredoxin-Nitrite Reductase | 8 H+ + Nitrite + 6 Reduced ferredoxin => 2 H2O + Ammonium + 6 Oxidized ferredoxin | cytosol | 1.7.7.1 | NMG88_RS12885 [WP_042154884_1] | -
NTRIR3pp: Nitrite Reductase (Ubiquinole-8, periplasm) | 3 Ubiquinol-8 [cytosol] + 2 H+ [periplasm] + Nitrite [periplasm] => 3 Ubiquinone-8 [cytosol] + 2 H2O [periplasm] + Ammonium [periplasm] | several | - | - | -
NTRIR4pp: Nitrite Reductase (Menaquinole-8, periplasm) | 3 Menaquinol 8 [cytosol] + 2 H+ [periplasm] + Nitrite [periplasm] => 3 Menaquinone 8 [cytosol] + 2 H2O [periplasm] + Ammonium [periplasm] | several | - | - | -
UGLYCH: Ureidoglycolate hydrolase | 2 H+ + H2O + (-)-Ureidoglycolate => CO2 + Glyoxylate + 2 Ammonium | cytosol | 3.5.3.19 | - | -